MapMan bin: Cell cycle organisation > DNA replication > initiation > GINS DNA replication fork maintenance complex > component PSF3
Species: Hordeum vulgare
Database: MapMan bin assignment (PLAZA 5.0)
Identifier: 13.2.2.5.3
Parent bin: Cell cycle organisation > DNA replication > initiation > GINS DNA replication fork maintenance complex

Genes assigned to this bin (2):
- Horvu_MOREX_3H01G471600
- Horvu_MOREX_1H01G529800
